Phospholipid biosynthesis in Kluyvera intermedia NCTC12125

Genome GCF_900635475.1 (Gammaproteobacteria); 8 of 8 orthologous groups present.

- PlsB, Glycerol-3-phosphate O-acyltransferase (COG2937; EC 2.3.1.15): EL028_RS15480 (WP_062778011.1, 809 aa)
  sn-glycerol 3-phosphate + an acyl-CoA = a 1-acyl-sn-glycero-3-phosphate + CoA
- PlsC, 1-acyl-sn-glycerol-3-phosphate acyltransferase (COG0204; EC 2.3.1.51): EL028_RS16835 (WP_062776472.1, 302 aa), EL028_RS20715 (WP_062776372.1, 245 aa), EL028_RS21860 (WP_062773261.1, 719 aa)
  a 1-acyl-sn-glycero-3-phosphate + an acyl-CoA = a 1,2-diacyl-sn-glycero-3-phosphate + CoA
- CdsA, CDP-diglyceride synthetase (COG0575; EC 2.7.7.41): EL028_RS12725 (WP_062772178.1, 285 aa)
  a 1,2-diacyl-sn-glycero-3-phosphate + CTP + H(+) = a CDP-1,2-diacyl-sn-glycerol + diphosphate
- Cls, Phosphatidylserine/phosphatidylglycerophosphate/cardiolipin synthase (COG1502; EC 2.7.8.8): EL028_RS05015 (WP_062778965.1, 486 aa), EL028_RS07315 (WP_062774659.1, 178 aa), EL028_RS22850 (WP_000792636.1, 177 aa)
  a CDP-1,2-diacyl-sn-glycerol + L-serine = a 1,2-diacyl-sn-glycero-3-phospho-L-serine + CMP + H(+)
- Psd, Phosphatidylserine decarboxylase (COG0688; EC 4.1.1.65): EL028_RS14860 (WP_062776007.1, 350 aa)
  a 1,2-diacyl-sn-glycero-3-phospho-L-serine + H(+) = a 1,2-diacyl-sn-glycero-3-phosphoethanolamine + CO2
- PgsA, Phosphatidylglycerophosphate synthase (COG0558; EC 2.7.8.5): EL028_RS03590 (WP_062778551.1, 182 aa), EL028_RS07480 (WP_062774716.1, 208 aa)
  a CDP-1,2-diacyl-sn-glycerol + sn-glycerol 3-phosphate = a 1,2-diacyl-sn-glycero-3-phospho-(1'-sn-glycero-3'-phosphate) + CMP + H(+)
- PgpA, Phosphatidylglycerophosphatase A (COG1267; EC 3.1.3.27): EL028_RS11670 (WP_228552159.1, 163 aa)
  a 1,2-diacyl-sn-glycero-3-phospho-(1'-sn-glycero-3'-phosphate) + H2O = a 1,2-diacyl-sn-glycero-3-phospho-(1'-sn-glycerol) + phosphate
- PgpB, Membrane-associated phospholipid phosphatase (COG0671; EC 3.1.3.27): EL028_RS07175 (WP_062777715.1, 241 aa), EL028_RS09475 (WP_062775012.1, 202 aa)
  a 1,2-diacyl-sn-glycero-3-phospho-(1'-sn-glycero-3'-phosphate) + H2O = a 1,2-diacyl-sn-glycero-3-phospho-(1'-sn-glycerol) + phosphate
